Cyanoamino acid metabolism - Gloeophyllum trabeum
KEGG pathway gtr00460
Organism: Gloeophyllum trabeum (Eukaryotes > Fungi > Basidiomycetes > Agaricomycetes)
Projected from a reference pathway through KEGG orthologs, so not all of it need apply to this organism.
Class: Metabolism > Metabolism of other amino acids

Reactions
Formamide => Ammonia. Formamide + H2O <=> Formate + Ammonia (R00524, EC 3.5.1.49). Catalysed by formamidase: GLOTRDRAFT_116675.
L-Asparagine => L-Aspartate. L-Asparagine + H2O <=> L-Aspartate + Ammonia (R00485, EC 3.5.1.1). Catalysed by L-asparaginase / beta-aspartyl-peptidase: GLOTRDRAFT_115453.
3-Cyano-L-alanine => gamma-Glutamyl-beta-cyanoalanine. 3-Cyano-L-alanine + L-Glutamate <=> gamma-Glutamyl-beta-cyanoalanine + H2O (R03970, EC 2.3.2.2). Catalysed by gamma-glutamyltranspeptidase / glutathione hydrolase: GLOTRDRAFT_110306, GLOTRDRAFT_124310; gamma-glutamyltranspeptidase / glutathione hydrolase / leukotriene-C4 hydrolase: GLOTRDRAFT_58153.
3-Aminopropiononitrile => gamma-Glutamyl-beta-aminopropiononitrile. 3-Aminopropiononitrile + L-Glutamate <=> gamma-Glutamyl-beta-aminopropiononitrile + H2O (R03971, EC 2.3.2.2). Catalysed by gamma-glutamyltranspeptidase / glutathione hydrolase: GLOTRDRAFT_110306, GLOTRDRAFT_124310; gamma-glutamyltranspeptidase / glutathione hydrolase / leukotriene-C4 hydrolase: GLOTRDRAFT_58153.
Dhurrin => (S)-4-Hydroxymandelonitrile. Dhurrin + H2O <=> (S)-4-Hydroxymandelonitrile + beta-D-Glucose (R10035, EC 3.2.1.21). Catalysed by beta-glucosidase: GLOTRDRAFT_141438, GLOTRDRAFT_44548, GLOTRDRAFT_54923, GLOTRDRAFT_69843, GLOTRDRAFT_71534, GLOTRDRAFT_72986.
Glycine <=> L-Serine. 5,10-Methylenetetrahydrofolate + Glycine + H2O <=> Tetrahydrofolate + L-Serine (R00945, EC 2.1.2.1). Catalysed by glycine hydroxymethyltransferase: GLOTRDRAFT_78652.
Prunasin => Mandelonitrile. Prunasin + H2O <=> Mandelonitrile + D-Glucose (R02558, EC 3.2.1.21). Catalysed by beta-glucosidase: GLOTRDRAFT_141438, GLOTRDRAFT_44548, GLOTRDRAFT_54923, GLOTRDRAFT_69843, GLOTRDRAFT_71534, GLOTRDRAFT_72986.
Amygdalin => Prunasin. Prunasin + D-Glucose <=> Amygdalin + H2O (R02985, EC 3.2.1.21). Catalysed by beta-glucosidase: GLOTRDRAFT_141438, GLOTRDRAFT_44548, GLOTRDRAFT_54923, GLOTRDRAFT_69843, GLOTRDRAFT_71534, GLOTRDRAFT_72986.
Lotaustralin => (2R)-2-Hydroxy-2-methylbutanenitrile. Lotaustralin + H2O <=> (2R)-2-Hydroxy-2-methylbutanenitrile + beta-D-Glucose (R10039, EC 3.2.1.21). Catalysed by beta-glucosidase: GLOTRDRAFT_141438, GLOTRDRAFT_44548, GLOTRDRAFT_54923, GLOTRDRAFT_69843, GLOTRDRAFT_71534, GLOTRDRAFT_72986.
Linamarin => Acetone cyanohydrin. Linamarin + H2O <=> Acetone cyanohydrin + beta-D-Glucose (R10040, EC 3.2.1.21). Catalysed by beta-glucosidase: GLOTRDRAFT_141438, GLOTRDRAFT_44548, GLOTRDRAFT_54923, GLOTRDRAFT_69843, GLOTRDRAFT_71534, GLOTRDRAFT_72986.
